One subsystem of EMBL GEMs Erwinia teleogrylli SCU B244, a genome-scale metabolic model of Erwinia teleogrylli SCU B244: 25 reactions and 25 genes.
The model file names no subsystems; reactions are grouped by the subsystem or pathway that their identifiers have in BiGG, VMH, KEGG or MetaCyc, so a group may be only a fragment of its pathway.

1. Phosphoribosylaminoimidazole carboxylase (mutase rxn), EC 5.4.99.18
   5-amino-1-(5-phospho-D-ribosyl)imidazole-4-carboxylate <-> 5-phosphoribosyl-5-carboxyaminoimidazole  (cytosol)
   Genes: WP_058911613.1

2. Aspartate carbamoyltransferase, EC 2.1.3.2
   L-Aspartate + Carbamoyl phosphate -> N-Carbamoyl-L-aspartate + H+ + Phosphate  (cytosol)
   Genes: WP_058912602.1 or (WP_058912601.1 and WP_058912602.1)

3. Dihydroorotase, EC 3.5.2.3
   (S)-Dihydroorotate + H2O <-> N-Carbamoyl-L-aspartate + H+  (cytosol)
   Genes: WP_058910635.1 or WP_058913950.1

4. CTP synthase (glutamine), EC 6.3.4.2
   ATP + L-Glutamine + H2O + UTP -> ADP + CTP + L-Glutamate + 2 H+ + Phosphate  (cytosol)
   Genes: WP_058909763.1 or WP_058913518.1

5. Dihydoorotic acid dehydrogenase (quinone8)
   (S)-Dihydroorotate + Ubiquinone-8 -> Orotate + Ubiquinol-8  (cytosol)
   Genes: WP_058913124.1

6. Orotate phosphoribosyltransferase, EC 2.4.2.10
   Orotidine 5'-phosphate + Diphosphate <-> Orotate + 5-Phospho-alpha-D-ribose 1-diphosphate  (cytosol)
   Genes: WP_058913717.1

7. Glutamine phosphoribosyldiphosphate amidotransferase, EC 2.4.2.14
   L-Glutamine + H2O + 5-Phospho-alpha-D-ribose 1-diphosphate -> L-Glutamate + Diphosphate + 5-Phospho-beta-D-ribosylamine  (cytosol)
   Genes: WP_058912743.1

8. Phosphoribosylglycinamide synthase, EC 6.3.4.13
   ATP + Glycine + 5-Phospho-beta-D-ribosylamine <-> ADP + N1-(5-Phospho-D-ribosyl)glycinamide + H+ + Phosphate  (cytosol)
   Genes: WP_058914216.1

9. Phosphoribosylglycinamide formyltransferase, EC 2.1.2.2
   10-Formyltetrahydrofolate + N1-(5-Phospho-D-ribosyl)glycinamide <-> N2-Formyl-N1-(5-phospho-D-ribosyl)glycinamide + H+ + 5,6,7,8-Tetrahydrofolate  (cytosol)
   Genes: WP_058913267.1

10. Phosphoribosylformylglycinamidine synthase, EC 6.3.5.3
   ATP + N2-Formyl-N1-(5-phospho-D-ribosyl)glycinamide + L-Glutamine + H2O -> ADP + 2-(Formamido)-N1-(5-phospho-D-ribosyl)acetamidine + L-Glutamate + H+ + Phosphate  (cytosol)
   Genes: WP_058913211.1

11. Phosphoribosylaminoimidazole synthase, EC 6.3.3.1
   ATP + 2-(Formamido)-N1-(5-phospho-D-ribosyl)acetamidine -> ADP + 5-amino-1-(5-phospho-D-ribosyl)imidazole + 2 H+ + Phosphate  (cytosol)
   Genes: WP_058913268.1

12. Phosphoribosylaminoimidazole carboxylase, EC 6.3.4.18
   5-amino-1-(5-phospho-D-ribosyl)imidazole + ATP + Bicarbonate -> 5-phosphoribosyl-5-carboxyaminoimidazole + ADP + H+ + Phosphate  (cytosol)
   Genes: WP_058911612.1

13. Phosphoribosylaminoimidazolecarboxamide formyltransferase, EC 2.1.2.3
   10-Formyltetrahydrofolate + 5-Amino-1-(5-Phospho-D-ribosyl)imidazole-4-carboxamide <-> 5-Formamido-1-(5-phospho-D-ribosyl)imidazole-4-carboxamide + 5,6,7,8-Tetrahydrofolate  (cytosol)
   Genes: WP_058914215.1

14. IMP cyclohydrolase, EC 3.5.4.10
   H2O + IMP <-> 5-Formamido-1-(5-phospho-D-ribosyl)imidazole-4-carboxamide  (cytosol)
   Genes: WP_058914215.1

15. GAR transformylase-T, EC 2.1.2.-
   ATP + Formate + N1-(5-Phospho-D-ribosyl)glycinamide -> ADP + N2-Formyl-N1-(5-phospho-D-ribosyl)glycinamide + H+ + Phosphate  (cytosol)
   Genes: WP_058912075.1

16. Dihydroorotic acid (menaquinone-8)
   (S)-Dihydroorotate + Menaquinone 8 -> Menaquinol 8 + Orotate  (cytosol)
   Genes: WP_058913124.1

17. Orotidine-5'-phosphate decarboxylase, EC 4.1.1.23
   H+ + Orotidine 5'-phosphate -> CO2 + UMP  (cytosol)
   Genes: WP_058910264.1

18. Phosphoribosylaminoimidazolesuccinocarboxamide synthase, EC 6.3.2.6
   5-amino-1-(5-phospho-D-ribosyl)imidazole-4-carboxylate + L-Aspartate + ATP -> (S)-2-[5-Amino-1-(5-phospho-D-ribosyl)imidazole-4-carboxamido]succinate + ADP + H+ + Phosphate  (cytosol)
   Genes: WP_058913279.1

19. Adenylosuccinate lyase, EC 4.3.2.2
   (S)-2-[5-Amino-1-(5-phospho-D-ribosyl)imidazole-4-carboxamido]succinate <-> 5-Amino-1-(5-Phospho-D-ribosyl)imidazole-4-carboxamide + Fumarate  (cytosol)
   Genes: WP_058909726.1

20. Adenylsuccinate lyase, EC 4.3.2.2
   N6-(1,2-Dicarboxyethyl)-AMP <-> AMP + Fumarate  (cytosol)
   Genes: WP_058909726.1

21. Adenylosuccinate synthase, EC 6.3.4.4
   L-Aspartate + GTP + IMP -> N6-(1,2-Dicarboxyethyl)-AMP + GDP + 2 H+ + Phosphate  (cytosol)
   Genes: WP_058912632.1

22. GMP reductase, EC 1.7.1.7
   GMP + 2 H+ + NADPH -> IMP + NADP+ + Ammonium  (cytosol)
   Genes: WP_058912264.1

23. IMP dehydrogenase, EC 1.1.1.205
   H2O + IMP + NAD+ -> H+ + NADH + Xanthosine 5'-phosphate  (cytosol)
   Genes: WP_071608942.1

24. GMP synthase, EC 6.3.5.2
   ATP + Ammonium + Xanthosine 5'-phosphate -> AMP + GMP + 2 H+ + Diphosphate  (cytosol)
   Genes: WP_058910134.1

25. GMP synthase, EC 6.3.5.2
   ATP + L-Glutamine + H2O + Xanthosine 5'-phosphate -> AMP + L-Glutamate + GMP + 2 H+ + Diphosphate  (cytosol)
   Genes: WP_058910134.1 or WP_058913259.1

Genes: WP_058909726.1, WP_058912632.1, WP_058914215.1, WP_058911612.1, WP_058911613.1, WP_058912602.1, WP_058912601.1, WP_058909763.1, WP_058913518.1, WP_058913124.1, WP_058910635.1, WP_058913950.1, WP_058913267.1, WP_058912075.1, WP_058912743.1, WP_058912264.1, WP_058910134.1, WP_058913259.1, WP_071608942.1, WP_058910264.1, WP_058913717.1, WP_058914216.1, WP_058913268.1, WP_058913279.1, WP_058913211.1

Subsystem: Purine and Pyrimidine Biosynthesis